L-arabinan degradation in Actinopolyspora xinjiangensis

Class: Glycan metabolism. Proteins placed by automatic annotation (unreviewed entries).

Other members. Genes: SAMN04487905_103226 (A0A1H0RTS2)
